L-serine biosynthesis in Desulfocapsa sulfexigens DSM 10523

Class: Amino-acid biosynthesis. Proteins placed by automatic annotation (unreviewed entries).

Sub-pathway: L-serine from 3-phospho-D-glycerate
Step 1 of 3: phosphoglycerate dehydrogenase (EC 1.1.1.95); 2-oxoglutarate reductase (EC 1.1.1.399). Genes: UWK_02492 (M1NHE9)
  (2R)-3-phosphoglycerate + NAD(+) = 3-phosphooxypyruvate + NADH + H(+) [RHEA:12641]
  (R)-2-hydroxyglutarate + NAD(+) = 2-oxoglutarate + NADH + H(+) [RHEA:49612]
Step 2 of 3: phosphoserine transaminase (EC 2.6.1.52). Genes: serC (UWK_02889, M1PIJ9)
  O-phospho-L-serine + 2-oxoglutarate = 3-phosphooxypyruvate + L-glutamate [RHEA:14329]
  4-(phosphooxy)-L-threonine + 2-oxoglutarate = (R)-3-hydroxy-2-oxo-4-phosphooxybutanoate + L-glutamate [RHEA:16573]
